1-deoxy-D-xylulose 5-phosphate biosynthesis in Chitinophaga fulva

Class: Metabolic intermediate biosynthesis. Proteins placed by automatic annotation (unreviewed entries).

Sub-pathway: 1-deoxy-D-xylulose 5-phosphate from D-glyceraldehyde 3-phosphate and pyruvate
Step 1 of 1: 1-deoxy-D-xylulose-5-phosphate synthase (EC 2.2.1.7). Genes: dxs (HHL17_05085, A0A848GD25), dxs (HHL17_11055, A0A848GL54)
  D-glyceraldehyde 3-phosphate + pyruvate + H(+) = 1-deoxy-D-xylulose 5-phosphate + CO2 [RHEA:12605]
